Pyrimidine catabolism in Fulvimarina manganoxydans CGMCC 1 10972
Subsystem of EMBL GEMs Fulvimarina manganoxydans CGMCC 1 10972, a genome-scale metabolic model of Fulvimarina manganoxydans CGMCC 1 10972. It holds 3 reactions and 2 genes.
The model file names no subsystems; reactions are grouped by the subsystem or pathway that their identifiers have in BiGG, VMH, KEGG or MetaCyc, so a group may be only a fragment of its pathway.

1. Dihydropyrimidinase (5,6-dihydrouracil), EC 3.5.2.2
   5,6-dihydrouracil + H2O -> H+ + N-Carbamoyl-beta-alanine  (cytosol)

2. B-ureidopropionase, EC 3.5.1.6
   2 H+ + H2O + N-Carbamoyl-beta-alanine -> Beta-Alanine + CO2 + Ammonium  (cytosol)
   Genes: WP_084408860.1

3. Dihydrouracil dehydrogenase (NADP), EC 1.3.1.2
   5,6-dihydrouracil + Nicotinamide adenine dinucleotide phosphate <-> H+ + Nicotinamide adenine dinucleotide phosphate - reduced + Uracil  (cytosol)
   Genes: WP_084408857.1

Genes: WP_084408857.1, WP_084408860.1